Phytohormone action > jasmonic acid > biosynthesis > OPC-8:CoA oxidase (ACX1)
Lactuca sativa, MapMan bin assignment (PLAZA 5.0)

Identifier: 11.7.1.8
Parent bin: Phytohormone action > jasmonic acid > biosynthesis

Genes assigned to this bin (1):
- Lsat_1_v5_gn_6_18061
